MapMan bin: RNA biosynthesis > transcriptional regulation > transcription factor (SRS)
Species: Quercus lobata
Database: MapMan bin assignment (PLAZA 5.0)
Identifier: 15.5.45
Parent bin: RNA biosynthesis > transcriptional regulation

Genes assigned to this bin (6):
- LOC115983272 (protein LATERAL ROOT PRIMORDIUM 1-like)
- LRP1 (Lateral root primordium (LRP) protein-like protein)
- QL02p010571
- QL04p015067
- SRS3 (SHI-related sequence3)
- STY1 (Lateral root primordium (LRP) protein-like protein)
